Carbon fixation pathways in prokaryotes in Anolis carolinensis
Subsystem of Path2Models BMID000000141339, a genome-scale metabolic model of Anolis carolinensis. It holds 25 reactions and 49 genes.
The model assigns no subsystems; reactions are grouped by the KEGG pathway of their KEGG reaction, so a group may be only a fragment of its pathway. Arrows are two-way because the pipeline did not curate directions.

1. Succinate:CoA ligase (ADP-forming) (MNXR4958_i), EC 6.2.1.4, 6.2.1.5
   ADP + phosphate + succinyl-CoA(5-) <-> CoA + succinate(2-) + ATP  (intracellular)
   Genes: suclg2 or suclg1 or sucla2

2. Succinate:(acceptor) oxidoreductase (MNXR55430_i), EC 1.3.5.1, 1.3.99.1
   H(+) + succinate(2-) + FAD <-> H(+) + FADH2 + fumarate(2-)  (intracellular)
   Genes: sdha or 100551576 or sdhb or sdhc

3. (S)-malate hydro-lyase (fumarate-forming) (MNXR2338_i), EC 4.2.1.2
   H2O + fumarate(2-) <-> (S)-malate  (intracellular)
   Genes: fh

4. (S)-malate:NAD+ oxidoreductase (MNXR3464_i), EC 1.1.1.299, 1.1.1.37, 1.1.1.38
   H(+) + NADH(2-) + oxaloacetate <-> NAD(+) + (S)-malate  (intracellular)
   Genes: mdh1 or mdh2

5. (S)-3-Hydroxybutanoyl-CoA:NAD+ oxidoreductase (MNXR2899_i), EC 1.1.1.157, 1.1.1.211, 1.1.1.35
   H(+) + NADH(2-) + acetoacetyl-CoA(4-) <-> (S)-3-hydroxybutanoyl-CoA(4-) + NAD(+)  (intracellular)
   Genes: hadh or ehhadh

6. (S)-3-Hydroxybutanoyl-CoA hydro-lyase (MNXR1863_i), EC 4.2.1.-, 4.2.1.116, 4.2.1.17, 4.2.1.55
   H2O + crotonoyl-CoA(4-) <-> (S)-3-hydroxybutanoyl-CoA(4-)  (intracellular)
   Genes: hadha or ehhadh

7. isocitrate hydro-lyase (cis-aconitate-forming) (MNXR30609_i), EC 4.2.1.3
   H2O + cis-aconitate(3-) <-> isocitrate(3-)  (intracellular)
   Genes: aco1 or aco2

8. Isocitrate:NADP+ oxidoreductase (decarboxylating) (MNXR31729_i), EC 1.1.1.42
   CO(2) + 2-oxoglutarate + NADPH <-> NADP(+) + isocitrate(3-)  (intracellular)
   Genes: idh2 or idh1 or idh3b or idh3a or idh3g

9. 3-oxopropanoate:NADP+ oxidoreductase (CoA-malonylating) (MNXR8994_i), EC 1.2.1.-, 1.2.1.18, 1.2.1.75
   H(+) + malonyl-CoA(5-) + NADPH <-> CoA + 3-oxopropanoate + NADP(+)  (intracellular)
   Genes: aldh6a1

10. 5,10-methylenetetrahydrofolate:NADP+ oxidoreductase (MNXR3642_i), EC 1.5.1.5
   (6R)-5,10-methylenetetrahydrofolate + NADP(+) <-> (6R)-5,10-methenyltetrahydrofolate + NADPH  (intracellular)
   Genes: mthfd1 or mthfd2l or mthfd2

11. 5,10-Methenyltetrahydrofolate 5-hydrolase (decyclizing) (MNXR3641_i), EC 3.5.4.9, 6.3.4.3
   H2O + (6R)-5,10-methenyltetrahydrofolate <-> H(+) + 10-formyltetrahydrofolate(2-)  (intracellular)
   Genes: mthfd2l or mthfd1 or mthfd2

12. Formate:tetrahydrofolate ligase (ADP-forming) (MNXR2319_i), EC 3.5.4.9, 6.3.4.3
   ATP + formate + (6S)-5,6,7,8-tetrahydrofolate <-> 10-formyltetrahydrofolate(2-) + ADP + phosphate  (intracellular)
   Genes: mthfd1l or mthfd1 or atic or LOC100561300

13. citrate hydro-lyase (cis-aconitate-forming) (MNXR443_i), EC 4.2.1.3, 4.2.1.4
   H2O + cis-aconitate(3-) <-> citrate  (intracellular)
   Genes: aco1 or aco2

14. acetyl-CoA:oxaloacetate C-acetyltransferase [(pro-S)-carboxymethyl-forming, ADP-phosphorylating] (MNXR389_i), EC 2.3.3.8, 4.1.3.6
   CoA + citrate + ATP <-> acetyl-CoA(4-) + oxaloacetate + ADP + phosphate  (intracellular)
   Genes: acly or cs

15. Acetate:CoA ligase (AMP-forming) (MNXR453_i), EC 6.2.1.1
   diphosphate(3-) + AMP + acetyl-CoA(4-) <-> CoA + acetate + ATP  (intracellular)
   Genes: LOC100554852 or acss2 or acss1

16. Acetyl-CoA:acetyl-CoA C-acetyltransferase (MNXR341_i), EC 2.3.1.16, 2.3.1.9
   CoA + acetoacetyl-CoA(4-) <-> 2 acetyl-CoA(4-)  (intracellular)
   Genes: acat1 or acat2

17. Acetyl-CoA:carbon-dioxide ligase (ADP-forming) (MNXR358_i), EC 6.4.1.2
   H(+) + malonyl-CoA(5-) + ADP + phosphate <-> acetyl-CoA(4-) + ATP + bicarbonate  (intracellular)
   Genes: LOC100566852

18. Pyruvate:carbon-dioxide ligase (ADP-forming) (MNXR4112_i), EC 6.4.1.1
   pyruvate + ATP + bicarbonate <-> H(+) + oxaloacetate + ADP + phosphate  (intracellular)
   Genes: pc

19. phosphate:oxaloacetate carboxy-lyase (adding phosphate;phosphoenolpyruvate-forming) (MNXR4381_i), EC 4.1.1.31
   H(+) + oxaloacetate + phosphate <-> CO(2) + H2O + phosphoenolpyruvate  (intracellular)
   Genes: pck1 or pck2

20. pyruvate:ferredoxin 2-oxidoreductase (CoA-acetylating) (MNXR56605_i), EC 1.2.7.-, 1.2.7.1
   H(+) + CO(2) + reduced ferredoxin + acetyl-CoA(4-) <-> CoA + oxidized ferredoxin + pyruvate  (intracellular)
   Genes: dlat or pdhb or dld or pdha1

21. 2-oxoglutarate:ferredoxin oxidoreductase (decarboxylating) (MNXR3972_i), EC 1.2.7.3
   2 H(+) + CO(2) + 2 reduced ferredoxin + succinyl-CoA(5-) <-> CoA + 2 oxidized ferredoxin + 2-oxoglutarate  (intracellular)
   Genes: dlst or ogdh or ogdhl or dld

22. ATP:pyruvate,water phosphotransferase (MNXR4414_i), EC 2.7.9.2
   H2O + pyruvate + ATP <-> 2 H(+) + AMP + phosphoenolpyruvate + phosphate  (intracellular)
   Genes: pkm

23. Propanoyl-CoA:carbon-dioxide ligase (ADP-forming) (MNXR4384_i), EC 6.4.1.3
   H(+) + (S)-methylmalonyl-CoA(5-) + ADP + phosphate <-> ATP + bicarbonate + propionyl-CoA(4-)  (intracellular)
   Genes: pccb or pcca

24. (R)-Methylmalonyl-CoA CoA-carbonylmutase (MNXR3604_i), EC 5.4.99.2
   succinyl-CoA(5-) <-> (R)-methylmalonyl-CoA(5-)  (intracellular)
   Genes: mmut

25. 3-Hydroxypropionyl-CoA hydro-lyase (MNXR4458_i), EC 4.2.1.116, 4.2.1.17
   H2O + acryloyl-CoA(4-) <-> 3-hydroxypropanoyl-CoA(4-)  (intracellular)
   Genes: hadha or ehhadh